Organism: Solanum tuberosum
Source: MapMan bin assignment (PLAZA 5.0)

Genes assigned to this bin (2):
- LOC102600661 (RNA polymerase II subunit A C-terminal domain phosphatase SSU72-like)
- PGSC0003DMG400019995

MapMan bin: Protein modification > phosphorylation > protein tyrosine phosphatase (PTP) superfamily > PTP phosphatase (SSU72)
Identifier: 18.4.24.3
Parent bin: Protein modification > phosphorylation > protein tyrosine phosphatase (PTP) superfamily
